GA12 biosynthesis

Organism: Arachis ipaensis
Source: Plant Reactome R-AIP-1119557; GO: gibberellin 12 biosynthetic process (GO:0033470)

Inferred computationally, by protein orthology, from the curated rice pathway; names of forms and residue numbers follow that pathway's proteins.

Parent pathway: Hormone signaling, transport, and metabolism

Steps in order:

Step 1: Ent-kaurene oxidase
Inputs: ent-kaur-16-ene + O2 + NADPH + H+
Outputs: H2O + NADP+ + ent-kaur-16-en-19-ol
Compartment: cytosol
Where:
  ent-kaur-16-ene = ent-kaurene
Next: step 2

Step 2: ent-kaur-16-en-19-ol+NADPH+H++O2->ent-kaur-16-en-19-al+NADP++H2O
Inputs: ent-kaur-16-en-19-ol + NADPH + H+ + O2
Outputs: ent-kaur-16-en-19-al + NADP+ + H2O
Compartment: cytosol
Next: step 3

Step 3: ent-kaur-16-en-19-al+NADPH+H++O2->ent-kaurenoate+NADP++H2O
Inputs: ent-kaur-16-en-19-al + NADPH + H+ + O2
Outputs: ent-kaurenoate + NADP+ + H2O
Compartment: cytosol
Enzyme or catalyst: Ent-kaurene oxidase [endoplasmic reticulum membrane], ent-kaurene oxidase activity (EC 1.14.14.86)
Where:
  ent-kaurenoate = ent-kaur-16-en-19-oic acid
  Ent-kaurene oxidase = any of Homologues of ent-kaurene oxidase
  Homologues of ent-kaurene oxidase = any of Araip.447R4, Araip.5I87W
Next: step 4

Step 4: Ent-kaurenoic acid oxidase
Inputs: ent-kaurenoate + O2 + NADPH + H+
Outputs: ent-7-alpha-hydroxykaurenoate + H2O + NADP+
Compartment: cytosol
Enzyme or catalyst: Homologues of Ent-kaurenoic acid oxidase (LOC_OS06G02019.1), ent-kaurenoic acid monooxygenase activity (EC 1.14.14.107)
Where:
  ent-7-alpha-hydroxykaurenoate = ent-7alpha-hydroxykaur-16-en-19-oic acid
  Homologues of Ent-kaurenoic acid oxidase (LOC_OS06G02019.1) = any of Araip.7E4DK, Araip.BL4R3, Araip.1Y1N6
Next: step 5

Step 5: ent-7-alpha-hydroxykaurenoate+NADPH+H++O2->GA12-aldehyde+NADP++H2O
Inputs: ent-7-alpha-hydroxykaurenoate + NADPH + H+ + O2
Outputs: GA12-aldehyde + NADP+ + H2O
Compartment: cytosol
Enzyme or catalyst: Homologues of Ent-kaurenoic acid oxidase (LOC_OS06G02019.1), obsolete ent-7-alpha-hydroxykaurenoate oxidase activity
Where:
  GA12-aldehyde = gibberellin A12 aldehyde
Next: step 6

Step 6: GA12-aldehyde+NADPH+O2->GA12+NADP++H2O
Inputs: GA12-aldehyde + NADPH + H+ + O2
Outputs: GA12 + NADP+ + H2O
Compartment: cytosol
Enzyme or catalyst: Homologues of Ent-kaurenoic acid oxidase (LOC_OS06G02019.1), obsolete gibberellin 12-aldehyde oxidase activity
Where:
  GA12 = gibberellin A12

Members (5): Araip.1Y1N6, Araip.447R4, Araip.5I87W, Araip.7E4DK, Araip.BL4R3